L-phenylalanine degradation in Achlya hypogyna

Class: Amino-acid degradation. Proteins placed by automatic annotation (unreviewed entries).

Sub-pathway: acetoacetate and fumarate from L-phenylalanine
Step 2 of 6: tyrosine transaminase (EC 2.6.1.5); aromatic-amino-acid transaminase (EC 2.6.1.57). Genes: ACHHYP_17350 (A0A1V9Y4L9)
  L-tyrosine + 2-oxoglutarate = 3-(4-hydroxyphenyl)pyruvate + L-glutamate [RHEA:15093]
Step 6 of 6: fumarylacetoacetase (EC 3.7.1.2). Genes: ACHHYP_13439 (A0A1V9YF55)
  4-fumarylacetoacetate + H2O = acetoacetate + fumarate + H(+) [RHEA:10244]

Not placed at a step:
Other members. Genes: ACHHYP_15079 (A0A1V9YBN7), ACHHYP_12531 (A0A1V9YGP5)
